Biotin biosynthesis in Paracoccus shanxieyensis

Class: Cofactor biosynthesis. Proteins placed by automatic annotation (unreviewed entries).

Sub-pathway: biotin from 7,8-diaminononanoate
Step 2 of 2: biotin synthase (EC 2.8.1.6). Genes: bioB (GL284_20000, A0A6L6J6W6)
  (4R,5S)-dethiobiotin + (sulfur carrier)-SH + 2 reduced [2Fe-2S]-[ferredoxin] + 2 S-adenosyl-L-methionine = (sulfur carrier)-H + biotin + 2 5'-deoxyadenosine + 2 L-methionine + 2 oxidized [2Fe-2S]-[ferredoxin] [RHEA:22060]
